Hexose metabolism in Eolophus roseicapilla

Class: Carbohydrate metabolism. Proteins placed by automatic annotation (unreviewed entries).

Member: aldose 1-epimerase (EC 5.1.3.3). Genes: Galm (EOLROS_R09480, A0A851XWH1)
  alpha-D-glucose = beta-D-glucose [RHEA:10264]
  alpha-D-galactose = beta-D-galactose [RHEA:28675]
Member: hexokinase (EC 2.7.1.1); glucokinase (EC 2.7.1.2). Genes: Hk1_0 (EOLROS_R04694, A0A851XQW3), Hk1_1 (EOLROS_R04697, A0A851XZP9)
  D-glucose + ATP = D-glucose 6-phosphate + ADP + H(+) [RHEA:17825]
  a D-hexose + ATP = a D-hexose 6-phosphate + ADP + H(+) [RHEA:22740]
  D-fructose + ATP = D-fructose 6-phosphate + ADP + H(+) [RHEA:16125]
Member: hexokinase (EC 2.7.1.1); glucokinase (EC 2.7.1.2). Genes: Hk3 (EOLROS_R06252, A0A851XL90), Gck (EOLROS_R11163, A0A851Y9U9)
  D-glucose + ATP = D-glucose 6-phosphate + ADP + H(+) [RHEA:17825]
  a D-hexose + ATP = a D-hexose 6-phosphate + ADP + H(+) [RHEA:22740]
  D-fructose + ATP = D-fructose 6-phosphate + ADP + H(+) [RHEA:16125]
  D-mannose + ATP = D-mannose 6-phosphate + ADP + H(+) [RHEA:11028]
